Complex: Predicted complex LRRC55-NICOL1-SLC38A12
Organism: Homo sapiens
Complex Portal accession: CPX-12487

Components:
NICOL1 (NELL2-interacting cell ontogeny regulator 1, UniProt Q5BLP8)
LRRC55 (Leucine-rich repeat-containing protein 55, UniProt Q6ZSA7)
SLC38A12 (Putative sodium-coupled neutral amino acid transporter 12, UniProt Q8NE00)

hu.MAP: huMAP3_00523.1
Evidence: machine learning method evidence used in automatic assertion (ECO:0008004)